Coenzyme metabolism > tetrahydrofolate metabolism > gamma-glutamyl hydrolase (GGH)
Saccharum spontaneum, MapMan bin assignment (PLAZA 5.0)

Identifier: 7.5.8
Parent bin: Coenzyme metabolism > tetrahydrofolate metabolism

Genes assigned to this bin (6):
Sspon.07G0004210-1A, Sspon.07G0004210-2B, Sspon.07G0022590-1B, Sspon.07G0022590-1T, Sspon.07G0022590-2D, Sspon.07G0035580-1D
